Organism: Pelovirga terrestris. Proteins placed by automatic annotation (unreviewed entries).

Sub-pathway: dimethylallyl diphosphate from (2E)-4-hydroxy-3-methylbutenyl diphosphate
Step 1 of 1: 4-hydroxy-3-methylbut-2-enyl diphosphate reductase (EC 1.17.7.4). Genes: ispH (ICT70_00425, A0A8J6QN08)
  dimethylallyl diphosphate + 2 oxidized [2Fe-2S]-[ferredoxin] + H2O = (2E)-4-hydroxy-3-methylbut-2-enyl diphosphate + 2 reduced [2Fe-2S]-[ferredoxin] + 2 H(+) [RHEA:24825]
  isopentenyl diphosphate + 2 oxidized [2Fe-2S]-[ferredoxin] + H2O = (2E)-4-hydroxy-3-methylbut-2-enyl diphosphate + 2 reduced [2Fe-2S]-[ferredoxin] + 2 H(+) [RHEA:24488]

Pathway: dimethylallyl diphosphate biosynthesis (isoprenoid biosynthesis) in Pelovirga terrestris.
